A KEGG organism pathway
Organism: Mycetohabitans endofungorum B60
The steps and any description are KEGG's general ones. This genome's genes are matched to them by orthology.
Only part of this genome's gene assignments is listed here.

## Reactions
- Enzyme N6-(dihydrolipoyl)lysine => Enzyme N6-(lipoyl)lysine. Enzyme N6-(dihydrolipoyl)lysine + NAD+ <=> Enzyme N6-(lipoyl)lysine + NADH + H+ (R07618, EC 1.8.1.4). Catalysed by dihydrolipoyl dehydrogenase: lpdA (IHE33_05975), lpdA (IHE33_07930).

Name of this pathway: Valine, leucine and isoleucine degradation - Mycetohabitans endofungorum B60
KEGG pathway menf00280
Class: Metabolism > Amino acid metabolism
